Organism: Naematelia encephala. Proteins placed by automatic annotation (unreviewed entries).

Sub-pathway: myo-inositol from D-glucose 6-phosphate
Step 2 of 2: inositol-phosphate phosphatase (EC 3.1.3.25). Genes: BCR39DRAFT_527101 (A0A1Y2B978), BCR39DRAFT_462593 (A0A1Y2BJI1)
  a myo-inositol phosphate + H2O = myo-inositol + phosphate [RHEA:24056]

Pathway: myo-inositol biosynthesis (polyol metabolism) in Naematelia encephala.
